Responses to stimuli: abiotic stimuli and stresses

Organism: Arachis hypogaea
Source: Plant Reactome R-AHY-8932729; GO: response to stimulus (GO:0050896)

Inferred computationally, by protein orthology, from the curated rice pathway; names of forms and residue numbers follow that pathway's proteins.

Child pathways:
- Response to cold temperature
- Response to phosphate deficiency
- Response to submergence
- Response to Drought
- Flowering under drought stress
- Response to heavy metals
- Response to salinity
- Gravitropism under normal or artificial gravity environments

Participating genes (sub-pathways included) (484): LOC112695477, LOC112695499, LOC112695536, LOC112695629, LOC112695643, LOC112696022, LOC112696246, LOC112696349, LOC112696458, LOC112696663, LOC112696693, LOC112696854, LOC112696879, LOC112697118, LOC112697119, LOC112697177, LOC112697373, LOC112697397, LOC112697558, LOC112697653, LOC112697701, LOC112697705, LOC112697769, LOC112698064, LOC112701761, LOC112702006, LOC112702477, LOC112702898, LOC112703126, LOC112703222, LOC112703507, LOC112703903, LOC112705272, LOC112705412, LOC112705556, LOC112705595, LOC112705751, LOC112705853, LOC112705857, LOC112705899, LOC112705947, LOC112706038, LOC112706057, LOC112706158, LOC112706200, LOC112706206, LOC112706347, LOC112706361, LOC112706391, LOC112706479, LOC112706488, LOC112706658, LOC112706785, LOC112706792, LOC112706839, LOC112706911, LOC112706986, LOC112707218, LOC112707492, LOC112707493, LOC112707658, LOC112708095, LOC112708350, LOC112708386, LOC112709421, LOC112709503, LOC112709738, LOC112710078, LOC112710635, LOC112710649, LOC112710666, LOC112710724, LOC112710728, LOC112710872, LOC112711045, LOC112711483, LOC112711524, LOC112711684, LOC112711688, LOC112711701, LOC112711751, LOC112711912, LOC112711983, LOC112712093, LOC112712232, LOC112712432, LOC112712453, LOC112712480, LOC112714313, LOC112714341, LOC112714406, LOC112714611, LOC112715155, LOC112715195, LOC112715376, LOC112715520, LOC112715580, LOC112715762, LOC112715810, LOC112715984, LOC112716107, LOC112716365, LOC112716396, LOC112716958, LOC112717764, LOC112718351, LOC112719648, LOC112719776, LOC112720005, LOC112720128, LOC112720240, LOC112720432, LOC112720803, LOC112722097, LOC112722106, LOC112722517, LOC112722599, LOC112722605, LOC112722904, LOC112722955, LOC112722959, LOC112722994, LOC112723614, LOC112723663, LOC112726483, LOC112726593, LOC112726739, LOC112726937, LOC112727052, LOC112727524, LOC112727618, LOC112727998, LOC112728489, LOC112730506, LOC112730507, LOC112732357, LOC112732449, LOC112732563, LOC112732939, LOC112733305, LOC112733470, LOC112733635, LOC112734106, LOC112734369, LOC112734421, LOC112734548, LOC112734772, LOC112734920, LOC112734998, LOC112735000, LOC112735565, LOC112735963, LOC112736436, LOC112736511, LOC112736522, LOC112736562, LOC112736722, LOC112736898, LOC112736926, LOC112737256, LOC112737304, LOC112737325, LOC112737455, LOC112738145, LOC112738297, LOC112738381, LOC112738690, LOC112741141, LOC112741194, LOC112741216, LOC112741638, LOC112741699, LOC112741705, LOC112741992, LOC112743571, LOC112743655, LOC112744233, LOC112744492, LOC112745580, LOC112746891, LOC112747869, LOC112748538, LOC112748756, LOC112748974, LOC112749694, LOC112749755, LOC112750026, LOC112750307, LOC112750334, LOC112750536, LOC112750634, LOC112751131, LOC112751337, LOC112751661, LOC112751715, LOC112751919, LOC112752094, LOC112754408, LOC112754475, LOC112754504, LOC112754506, LOC112754508, LOC112754734, LOC112755016, LOC112755071, LOC112755292, LOC112755301, LOC112755317, LOC112755446, LOC112755784, LOC112755898, LOC112755991, LOC112755995, LOC112756061, LOC112756576, LOC112757945, LOC112758067, LOC112758105, LOC112758110, LOC112758207, LOC112758440, LOC112758702, LOC112758736, LOC112758737, LOC112758989, LOC112762564, LOC112764051, LOC112764065, LOC112764084, LOC112764420, LOC112764427, LOC112764869, LOC112765001, LOC112765178, LOC112765219, LOC112765252, LOC112765404, LOC112765501, LOC112765738, LOC112765771, LOC112765920, LOC112766166, LOC112766403, LOC112766411, LOC112766696, LOC112766867, LOC112767302, LOC112767439, LOC112769177, LOC112770640, LOC112770815, LOC112770898, LOC112770946, LOC112771133, LOC112771557, LOC112771763, LOC112771899, LOC112772026, LOC112772187, LOC112772312, LOC112772458, LOC112772658, LOC112772774, LOC112772859, LOC112773083, LOC112775088, LOC112775423, LOC112775437, LOC112775787, LOC112776075, LOC112776231, LOC112776301, LOC112776366, LOC112776400, LOC112776580, LOC112776711, LOC112776863, LOC112776956, LOC112777041, LOC112777307, LOC112777640, LOC112777645, LOC112777939, LOC112779146, LOC112779239, LOC112779394, LOC112779503, LOC112779526, LOC112779774, LOC112782727, LOC112782779, LOC112782800, LOC112782815, LOC112783196, LOC112783300, LOC112783855, LOC112784019, LOC112784292, LOC112784693, LOC112784741, LOC112784779, LOC112784807, LOC112785065, LOC112785231, LOC112785360, LOC112785393, LOC112786167, LOC112786291, LOC112786582, LOC112786631, LOC112786676, LOC112786745, LOC112787113, LOC112788768, LOC112788996, LOC112789155, LOC112789328, LOC112789378, LOC112789560, LOC112789654, LOC112790249, LOC112790285, LOC112790473, LOC112790600, LOC112790693, LOC112790808, LOC112790839, LOC112791006, LOC112791266, LOC112791453, LOC112791587, LOC112792189, LOC112792340, LOC112792536, LOC112792755, LOC112795833, LOC112795887, LOC112795889, LOC112795916, LOC112796324, LOC112796392, LOC112796619, LOC112796705, LOC112796944, LOC112797038, LOC112797548, LOC112797736, LOC112797784, LOC112797788, LOC112797798, LOC112797809, LOC112797975, LOC112799673, LOC112800558, LOC112800664, LOC112800834, LOC112801108, LOC112801204, LOC112801445, LOC112801567, LOC112801723, LOC112802020, LOC112802211, LOC112802608, LOC112802683, LOC112802787, LOC112802981, LOC112803152, LOC112803402, LOC112803922, LOC112803949, LOC112804120, LOC112805375, arahy.Tifrunner.gnm2.ann2.Ah01g002300, arahy.Tifrunner.gnm2.ann2.Ah01g082600, arahy.Tifrunner.gnm2.ann2.Ah01g154700, arahy.Tifrunner.gnm2.ann2.Ah01g195000, arahy.Tifrunner.gnm2.ann2.Ah01g375500, arahy.Tifrunner.gnm2.ann2.Ah02g042900, arahy.Tifrunner.gnm2.ann2.Ah02g320900, arahy.Tifrunner.gnm2.ann2.Ah02g321200, arahy.Tifrunner.gnm2.ann2.Ah02g321400, arahy.Tifrunner.gnm2.ann2.Ah02g394800, arahy.Tifrunner.gnm2.ann2.Ah02g396800, arahy.Tifrunner.gnm2.ann2.Ah03g025800, arahy.Tifrunner.gnm2.ann2.Ah03g069700, arahy.Tifrunner.gnm2.ann2.Ah03g397400, arahy.Tifrunner.gnm2.ann2.Ah03g564900, arahy.Tifrunner.gnm2.ann2.Ah03g593200, arahy.Tifrunner.gnm2.ann2.Ah04g121000, arahy.Tifrunner.gnm2.ann2.Ah05g031200, arahy.Tifrunner.gnm2.ann2.Ah05g045800, arahy.Tifrunner.gnm2.ann2.Ah05g047600, arahy.Tifrunner.gnm2.ann2.Ah06g051900, arahy.Tifrunner.gnm2.ann2.Ah06g061900, arahy.Tifrunner.gnm2.ann2.Ah06g129600, arahy.Tifrunner.gnm2.ann2.Ah06g131400, arahy.Tifrunner.gnm2.ann2.Ah06g238200, arahy.Tifrunner.gnm2.ann2.Ah06g358800, arahy.Tifrunner.gnm2.ann2.Ah06g437700, arahy.Tifrunner.gnm2.ann2.Ah06g443800, arahy.Tifrunner.gnm2.ann2.Ah06g445100, arahy.Tifrunner.gnm2.ann2.Ah06g445200, arahy.Tifrunner.gnm2.ann2.Ah06g459900, arahy.Tifrunner.gnm2.ann2.Ah06g463800, arahy.Tifrunner.gnm2.ann2.Ah06g465200, arahy.Tifrunner.gnm2.ann2.Ah07g012300, arahy.Tifrunner.gnm2.ann2.Ah07g176600, arahy.Tifrunner.gnm2.ann2.Ah07g235900, arahy.Tifrunner.gnm2.ann2.Ah07g245700, arahy.Tifrunner.gnm2.ann2.Ah07g322000, arahy.Tifrunner.gnm2.ann2.Ah07g322600, arahy.Tifrunner.gnm2.ann2.Ah07g323700, arahy.Tifrunner.gnm2.ann2.Ah07g348900, arahy.Tifrunner.gnm2.ann2.Ah08g129800, arahy.Tifrunner.gnm2.ann2.Ah08g166300, arahy.Tifrunner.gnm2.ann2.Ah08g199200, arahy.Tifrunner.gnm2.ann2.Ah08g271100, arahy.Tifrunner.gnm2.ann2.Ah09g160700, arahy.Tifrunner.gnm2.ann2.Ah09g374200, arahy.Tifrunner.gnm2.ann2.Ah09g460300, arahy.Tifrunner.gnm2.ann2.Ah10g054700, arahy.Tifrunner.gnm2.ann2.Ah10g179700, arahy.Tifrunner.gnm2.ann2.Ah10g278700, arahy.Tifrunner.gnm2.ann2.Ah10g369200, arahy.Tifrunner.gnm2.ann2.Ah10g398300, arahy.Tifrunner.gnm2.ann2.Ah10g424000, arahy.Tifrunner.gnm2.ann2.Ah11g220800, arahy.Tifrunner.gnm2.ann2.Ah11g360000, arahy.Tifrunner.gnm2.ann2.Ah11g405700, arahy.Tifrunner.gnm2.ann2.Ah11g406200, arahy.Tifrunner.gnm2.ann2.Ah11g407200, arahy.Tifrunner.gnm2.ann2.Ah12g113400, arahy.Tifrunner.gnm2.ann2.Ah12g370800, arahy.Tifrunner.gnm2.ann2.Ah12g371400, arahy.Tifrunner.gnm2.ann2.Ah12g463000, arahy.Tifrunner.gnm2.ann2.Ah12g465000, arahy.Tifrunner.gnm2.ann2.Ah13g044900, arahy.Tifrunner.gnm2.ann2.Ah13g099300, arahy.Tifrunner.gnm2.ann2.Ah13g166300, arahy.Tifrunner.gnm2.ann2.Ah13g556000, arahy.Tifrunner.gnm2.ann2.Ah13g593800, arahy.Tifrunner.gnm2.ann2.Ah13g594100, arahy.Tifrunner.gnm2.ann2.Ah13g645700, arahy.Tifrunner.gnm2.ann2.Ah14g462300, arahy.Tifrunner.gnm2.ann2.Ah14g495000, arahy.Tifrunner.gnm2.ann2.Ah15g031200, arahy.Tifrunner.gnm2.ann2.Ah15g045800, arahy.Tifrunner.gnm2.ann2.Ah15g047600, arahy.Tifrunner.gnm2.ann2.Ah15g110700, arahy.Tifrunner.gnm2.ann2.Ah15g168800, arahy.Tifrunner.gnm2.ann2.Ah16g033600, arahy.Tifrunner.gnm2.ann2.Ah16g127600, arahy.Tifrunner.gnm2.ann2.Ah16g237700, arahy.Tifrunner.gnm2.ann2.Ah16g523800, arahy.Tifrunner.gnm2.ann2.Ah16g525000, arahy.Tifrunner.gnm2.ann2.Ah16g525100, arahy.Tifrunner.gnm2.ann2.Ah16g539500, arahy.Tifrunner.gnm2.ann2.Ah16g543400, arahy.Tifrunner.gnm2.ann2.Ah16g544700, arahy.Tifrunner.gnm2.ann2.Ah17g011800, arahy.Tifrunner.gnm2.ann2.Ah17g012800, arahy.Tifrunner.gnm2.ann2.Ah17g086500, arahy.Tifrunner.gnm2.ann2.Ah17g118200, arahy.Tifrunner.gnm2.ann2.Ah17g443500, arahy.Tifrunner.gnm2.ann2.Ah18g004900, arahy.Tifrunner.gnm2.ann2.Ah18g046400, arahy.Tifrunner.gnm2.ann2.Ah18g211100, arahy.Tifrunner.gnm2.ann2.Ah18g229600, arahy.Tifrunner.gnm2.ann2.Ah18g333100, arahy.Tifrunner.gnm2.ann2.Ah18g346700, arahy.Tifrunner.gnm2.ann2.Ah18g348500, arahy.Tifrunner.gnm2.ann2.Ah18g397300, arahy.Tifrunner.gnm2.ann2.Ah19g191600, arahy.Tifrunner.gnm2.ann2.Ah19g217500, arahy.Tifrunner.gnm2.ann2.Ah19g245000, arahy.Tifrunner.gnm2.ann2.Ah19g257900, arahy.Tifrunner.gnm2.ann2.Ah19g432500, arahy.Tifrunner.gnm2.ann2.Ah19g571700, arahy.Tifrunner.gnm2.ann2.Ah20g168300, arahy.Tifrunner.gnm2.ann2.Ah20g315700, arahy.Tifrunner.gnm2.ann2.Ah20g376600, arahy.Tifrunner.gnm2.ann2.Ah20g425000, arahy.Tifrunner.gnm2.ann2.Ah20g429800
Oryza sativa Japonica Group genes: CPK13, CPK5, RBOHE, RBOHF